A KEGG organism pathway
Organism: Pogonomyrmex barbatus (red harvester ant) (Eukaryotes > Animals > Insects > Hymenoptera)
Derived from the reference map by orthology, which does not show that the pathway is active here.

[Interactions and regulation (reference wiring, genes placed by orthology)]
* ILP-2 activates chico.
* ILP-2 indirectly activates Ras85D/Ras64B/105430141 [MRAS].
* chico activates Pi3K92E/Pi3K21B.
* Pi3K92E/Pi3K21B activates Phosphatidylinositol-3,4,5-trisphosphate by phosphorylation.
* Phosphatidylinositol-3,4,5-trisphosphate activates Pdk1.
* Pdk1 activates Akt by phosphorylation.
* Akt inhibits the complex of gig + Tsc1 by phosphorylation.
* The complex of gig + Tsc1 inhibits Rheb.
* Rheb activates the complex of raptor + Tor + PRAS40 + Lst8.
* The complex of raptor + Tor + PRAS40 + Lst8 activates Tap42 and 105425499 [RPS6KB]/105426562 [RPS6KB].
* The complex of raptor + Tor + PRAS40 + Lst8 inhibits Atg1 and Atg13 by phosphorylation.
* 105425499 [RPS6KB]/105426562 [RPS6KB] indirectly inhibits chico.
* Tap42 activates mts.
* mts inhibits Atg1 by dephosphorylation.
* Atg1 activates Atg2, Atg17 and Atg13 by phosphorylation.
* Atg1 binds Atg101.
* Atg13 activates Atg9.
* Atg13 binds Atg17 and Atg101.
* Atg2 binds Atg18a/105430895 [WDR45]/105432781 [WDR45].
* Ras85D/Ras64B/105430141 [MRAS] indirectly activates Pdk1.
* Pten inhibits Phosphatidylinositol-3,4,5-trisphosphate by dephosphorylation.
* Dsor1 activates rl by phosphorylation.
* rl activates the complex of gig + Tsc1 by phosphorylation.
* Rab8/105424490 [RAB39B] binds GDP.
* Rab8/105424490 [RAB39B] binds GTP.
* Rab8/105424490 [RAB39B] activates ref(2)P.
* sima indirectly activates BNIP3.
* BNIP3 inhibits Rheb.
* The complex of RagA-B + RagC-D activates the complex of raptor + Tor + PRAS40 + Lst8.
* PRAS40 inhibits Tor and raptor.
* raptor binds Tor.
* Lst8 binds Tor.
* 105432177 [SUPT20H] activates Atg9.
* 1-Phosphatidyl-1D-myo-inositol 3-phosphate activates Atg18a/105430895 [WDR45]/105432781 [WDR45].

[Genes]
* ILP-2 (105432563): LIRP-like [K04526]
* chico (105427691): mucin-12 isoform X1 [K16172]
* Pi3K92E (105432118): phosphatidylinositol 4,5-bisphosphate 3-kinase catalytic subunit delta isoform [K00922; EC 2.7.1.153]
* Pi3K21B (105430848): LOW QUALITY PROTEIN: uncharacterized protein LOC105430848 [K02649]
* Pdk1 (105426049): 3-phosphoinositide-dependent protein kinase 1 isoform X1 [K06276; EC 2.7.11.1]
* Akt (105429603): RAC-beta serine/threonine-protein kinase [K04456; EC 2.7.11.1]
* Pten (105426787): LOW QUALITY PROTEIN: phosphatidylinositol 3,4,5-trisphosphate 3-phosphatase and dual-specificity protein phosphatase PTEN [K01110; EC 3.1.3.16, 3.1.3.48, 3.1.3.67]
* Ras85D (105428488): GTPase HRas [K07827]
* 105430141: ras-related protein M-Ras-like [K07831]
* Ras64B (105424821): ras-like protein 2 [K07830]
* Dsor1 (105423551): LOW QUALITY PROTEIN: dual specificity mitogen-activated protein kinase kinase dSOR1 [K04368; EC 2.7.12.2]
* rl (105424175): mitogen-activated protein kinase 1 [K04371; EC 2.7.11.24]
* sima (105431526): uncharacterized protein LOC105431526 isoform X1 [K08268]
* gig (105431653): tuberin [K07207]
* Tsc1 (105432913): hamartin isoform X1 [K07206]
* BNIP3 (105433144): BCL2/adenovirus E1B 19 kDa protein-interacting protein 3 [K15464]
* Rheb (105432300): GTP-binding protein Rheb homolog [K07208]
* raptor (105427154): regulatory-associated protein of mTOR isoform X1 [K07204]
* Tor (105424520): serine/threonine-protein kinase mTOR isoform X1 [K07203; EC 2.7.11.1]
* PRAS40 (105427247): uncharacterized protein LOC105427247 isoform X1 [K16184]
* Lst8 (105423540): target of rapamycin complex subunit lst8 [K08266]
* 105425499: ribosomal protein S6 kinase beta-2-like [K04688; EC 2.7.11.1]
* 105426562: ribosomal protein S6 kinase beta-1 [K04688; EC 2.7.11.1]
* Tap42 (105424441): LOW QUALITY PROTEIN: immunoglobulin-binding protein 1 [K17606]
* mts (105425620): serine/threonine-protein phosphatase 2A catalytic subunit alpha isoform [K04382; EC 3.1.3.16]
* Atg1 (105432181): LOW QUALITY PROTEIN: serine/threonine-protein kinase ULK2 [K08269; EC 2.7.11.1]
* Atg13 (105423023): LOW QUALITY PROTEIN: autophagy-related protein 13 homolog [K08331]
* Atg101 (105430533): autophagy-related protein 101 [K19730]
* Atg17 (105422346): RB1-inducible coiled-coil protein 1 isoform X1 [K17589]
* Atg2 (105431096): autophagy-related protein 2 homolog [K17906]
* Atg18a (105430958): WD repeat domain phosphoinositide-interacting protein 2 isoform X1 [K17908]
* 105430895: WD repeat domain phosphoinositide-interacting protein 3 [K22991]
* 105432781: WD repeat domain phosphoinositide-interacting protein 4-like [K22991]
* Atg9 (105424899): autophagy-related protein 9A [K17907]
* 105432177: transcription factor SPT20 homolog [K21245]
* Rab8 (105425839): ras-related protein Rab-8A isoform X1 [K07901]
* 105424490: ras-related protein Rab-39B isoform X1 [K07925]
* ref(2)P (105427338): sequestosome-1 isoform X1 [K14381]
* IKKepsilon (105426672): serine/threonine-protein kinase TBK1 [K05410; EC 2.7.11.10]
* Rab1 (105430467): ras-related protein Rab-1A [K07874]
* RagA-B (105428956): ras-related GTP-binding protein [K16185]
* RagC-D (105424040): ras-related GTP-binding protein [K16186]

The pathway described above: Autophagy - animal - Pogonomyrmex barbatus (red harvester ant)
KEGG pathway pbar04140
Class: Cellular Processes > Transport and catabolism

Autophagy (or macroautophagy) is a cellular catabolic pathway involving in protein degradation, organelle turnover, and non-selective breakdown of cytoplasmic components, which is evolutionarily conserved among eukaryotes and exquisitely regulated. This progress initiates with production of the autophagosome, a double-membrane intracellular structure of reticular origin that engulfs cytoplasmic contents and ultimately fuses with lysosomes for cargo degradation. Autophagy is regulated in response to extra- or intracellular stress and signals such as starvation, growth factor deprivation and ER stress. Constitutive level of autophagy plays an important role in cellular homeostasis and maintains quality control of essential cellular components.
